One subsystem of AGORA2 Corynebacterium jeddahense JCB, a genome-scale metabolic model of Corynebacterium jeddahense JCB, version 2.01: 9 reactions and 10 genes.

reaction | equation | compartment | EC | gene rule | PMID
4-amino-5-hydroxymethyl-2-methylpyrimidine synthetase | 5-amino-1-(5-phospho-D-ribosyl)imidazole + H2O => 4-Amino-5-hydroxymethyl-2-methylpyrimidine + glycolaldehyde + 0.5 O2 + phosphate | cytosol | - | TY08_RS05345 | -
hydroxymethylpyrimidine kinase (ATP) | 4-Amino-5-hydroxymethyl-2-methylpyrimidine + ATP => 4-Amino-2-methyl-5-phosphomethylpyrimidine + ADP + H+ | cytosol | 2.7.1.49 | TY08_RS07875 | -
phosphomethylpyrimidine kinase | 4-Amino-2-methyl-5-phosphomethylpyrimidine + ATP => 2-Methyl-4-amino-5-hydroxymethylpyrimidine diphosphate + ADP | cytosol | 2.7.4.7 | TY08_RS07875 | -
thiamine-phosphate diphosphorylase | 2-Methyl-4-amino-5-hydroxymethylpyrimidine diphosphate + 4-Methyl-5-(2-phosphoethyl)-thiazole + H+ => Diphosphate + Thiamin monophosphate | cytosol | 2.5.1.3 | TY08_RS05305 | -
thiamine-phosphate kinase | ATP + Thiamin monophosphate => ADP + Thiamine diphosphate | cytosol | 2.7.4.16 | TY08_RS00430 | -
4-amino-2-methyl-5-phosphomethylpyrimidine synthetase | 5-amino-1-(5-phospho-D-ribosyl)imidazole + H2O + NAD+ => 4-Amino-2-methyl-5-phosphomethylpyrimidine + 2 Formate + 3 H+ + NADH | cytosol | - | - | -
Glycine oxidase | Glycine + O2 => Hydrogen peroxide + Iminoglycine | cytosol | 1.4.3.19 | TY08_RS05300 | -
Glycine oxidase | Glycine + H2O + O2 => glyoxylate + Hydrogen peroxide + Ammonium | cytosol | 1.4.3.19, 1.4.3.3 | TY08_RS05300 | -
thiazole phosphate synthesis | ATP + L-cysteine + 1-deoxy-D-xylulose 5-phosphate + L-tyrosine => 4-Hydroxy-benzyl alcohol + 4-Methyl-5-(2-phosphoethyl)-thiazole + L-alanine + AMP + CO2 + H2O + H+ + Diphosphate | cytosol | - | TY08_RS05290 and TY08_RS05295 and unknown gene and TY08_RS05285 and (TY08_RS08710 or TY08_RS06410) and unknown gene | -

Genes: TY08_RS05345, TY08_RS05300, TY08_RS07875, TY08_RS05290, TY08_RS05295, TY08_RS05285, TY08_RS08710, TY08_RS06410, TY08_RS00430, TY08_RS05305

Subsystem: Thiamine metabolism